# Glycolysis / Gluconeogenesis - Halobaculum rubrum
KEGG pathway hrm00010
Organism: Halobaculum rubrum (Prokaryotes > Archaea > Methanobacteriota > Halobaculum)
The steps and any description are KEGG's general ones. This genome's genes are matched to them by orthology.
Class: Metabolism > Carbohydrate metabolism

Glycolysis, core module involving three-carbon compounds (module M00002, complete in this genome)
(1) Glycerone phosphate <=> D-Glyceraldehyde 3-phosphate. D-Glyceraldehyde 3-phosphate <=> Glycerone phosphate (R01015, EC 5.3.1.1). Catalysed by triosephosphate isomerase (TIM): tpiA (K6T25_12315).
(2) D-Glyceraldehyde 3-phosphate <=> 3-Phospho-D-glyceroyl phosphate. D-Glyceraldehyde 3-phosphate + Orthophosphate + NAD+ <=> 3-Phospho-D-glyceroyl phosphate + NADH + H+ (R01061, EC 1.2.1.12, 1.2.1.59). Catalysed by glyceraldehyde 3-phosphate dehydrogenase (phosphorylating): gap (K6T25_03950); glyceraldehyde-3-phosphate dehydrogenase (NAD(P)+) (phosphorylating): K6T25_03305. Alternatively: D-Glyceraldehyde 3-phosphate + Orthophosphate + NADP+ <=> 3-Phospho-D-glyceroyl phosphate + NADPH + H+ (R01063, EC 1.2.1.59). Catalysed by glyceraldehyde-3-phosphate dehydrogenase (NAD(P)+) (phosphorylating): K6T25_03305.
(3) 3-Phospho-D-glyceroyl phosphate <=> 3-Phospho-D-glycerate. ATP + 3-Phospho-D-glycerate <=> ADP + 3-Phospho-D-glyceroyl phosphate (R01512, EC 2.7.2.3). Catalysed by phosphoglycerate kinase: K6T25_03295.
(4) 3-Phospho-D-glycerate <=> 2-Phospho-D-glycerate. 2-Phospho-D-glycerate <=> 3-Phospho-D-glycerate (R01518, EC 5.4.2.12). Catalysed by 2,3-bisphosphoglycerate-independent phosphoglycerate mutase: gpmI (K6T25_03075); 2,3-bisphosphoglycerate-independent phosphoglycerate mutase: K6T25_13735.
(5) 2-Phospho-D-glycerate <=> Phosphoenolpyruvate. 2-Phospho-D-glycerate <=> Phosphoenolpyruvate + H2O (R00658, EC 4.2.1.11). Catalysed by enolase 1/2/3: K6T25_14025.
(6) Phosphoenolpyruvate => Pyruvate. ATP + Pyruvate <=> ADP + Phosphoenolpyruvate (R00200, EC 2.7.1.40). Catalysed by pyruvate kinase: pyk (K6T25_03040).

Pyruvate oxidation, pyruvate => acetyl-CoA (module M00307, complete in this genome)
(1) Pyruvate + Thiamin diphosphate => 2-(alpha-Hydroxyethyl)thiamine diphosphate. Pyruvate + Thiamin diphosphate <=> 2-(alpha-Hydroxyethyl)thiamine diphosphate + CO2 (R00014, EC 1.2.4.1). Catalysed by pyruvate dehydrogenase E1 component subunit alpha: pdhA (K6T25_07480), K6T25_09295, K6T25_03700; pyruvate dehydrogenase E1 component subunit beta: K6T25_07485.
(2) 2-(alpha-Hydroxyethyl)thiamine diphosphate + Enzyme N6-(lipoyl)lysine <=> [Dihydrolipoyllysine-residue acetyltransferase] S-acetyldihydrolipoyllysine + Thiamin diphosphate (R03270, EC 1.2.4.1). Catalysed by pyruvate dehydrogenase E1 component subunit alpha: pdhA, K6T25_09295, K6T25_03700; pyruvate dehydrogenase E1 component subunit beta: K6T25_07485.
(3) [Dihydrolipoyllysine-residue acetyltransferase] S-acetyldihydrolipoyllysine <=> Acetyl-CoA + Enzyme N6-(dihydrolipoyl)lysine. Acetyl-CoA + Enzyme N6-(dihydrolipoyl)lysine <=> CoA + [Dihydrolipoyllysine-residue acetyltransferase] S-acetyldihydrolipoyllysine (R02569, EC 2.3.1.12). Catalysed by pyruvate dehydrogenase E2 component (dihydrolipoyllysine-residue acetyltransferase): K6T25_07490.
  Alternative to steps 1-3: Pyruvate => Acetyl-CoA. Pyruvate + CoA + NAD+ <=> Acetyl-CoA + CO2 + NADH + H+ (R00209, EC 1.2.1.104). Catalysed by pyruvate dehydrogenase E1 component subunit alpha: pdhA, K6T25_09295, K6T25_03700; pyruvate dehydrogenase E1 component subunit beta: K6T25_07485; dihydrolipoyl dehydrogenase: lpdA (K6T25_07870); pyruvate dehydrogenase E2 component (dihydrolipoyllysine-residue acetyltransferase): K6T25_07490. Alternatively: 2 Reduced ferredoxin + Acetyl-CoA + CO2 + 2 H+ <=> 2 Oxidized ferredoxin + Pyruvate + CoA (R01196, EC 1.2.7.1, 1.2.7.11). Catalysed by pyruvate ferredoxin oxidoreductase alpha subunit: K6T25_12400; pyruvate ferredoxin oxidoreductase beta subunit: K6T25_12395; 2-oxoglutarate/2-oxoacid ferredoxin oxidoreductase subunit alpha: K6T25_03555; 2-oxoglutarate/2-oxoacid ferredoxin oxidoreductase subunit beta: K6T25_03560.
(4) Enzyme N6-(dihydrolipoyl)lysine <=> Enzyme N6-(lipoyl)lysine. Enzyme N6-(dihydrolipoyl)lysine + NAD+ <=> Enzyme N6-(lipoyl)lysine + NADH + H+ (R07618, EC 1.8.1.4). Catalysed by dihydrolipoyl dehydrogenase: lpdA.

Glycolysis (Embden-Meyerhof pathway), glucose => pyruvate (module M00001, partly present)
(1) alpha-D-Glucose => alpha-D-Glucose 6-phosphate. ATP + alpha-D-Glucose <=> ADP + alpha-D-Glucose 6-phosphate (R01786, EC 2.7.1.2). Catalysed by glucokinase: K6T25_04320.
(2) alpha-D-Glucose 6-phosphate <=> D-Fructose 6-phosphate (R13199, EC 5.3.1.9). Catalysed by glucose-6-phosphate isomerase: K6T25_08455.
(3) D-Fructose 6-phosphate => D-Fructose 1,6-bisphosphate. Reaction R00756 or R05805. No gene is listed for this step.
(4) D-Fructose 1,6-bisphosphate <=> Glycerone phosphate + D-Glyceraldehyde 3-phosphate (R01068, EC 4.1.2.13). Catalysed by fructose-bisphosphate aldolase, class I: K6T25_11910; fructose-bisphosphate aldolase / 2-amino-3,7-dideoxy-D-threo-hept-6-ulosonate synthase: K6T25_02715.
(5) Glycerone phosphate <=> D-Glyceraldehyde 3-phosphate. Reaction R01015 (tpiA), as in step 1 of module M00002.
(6) D-Glyceraldehyde 3-phosphate <=> 3-Phospho-D-glyceroyl phosphate. Reaction R01061 (gap, K6T25_03305), as in step 2 of module M00002. Alternatively: Reaction R01063 (K6T25_03305), as in step 2 of module M00002.
(7) 3-Phospho-D-glyceroyl phosphate <=> 3-Phospho-D-glycerate. Reaction R01512 (K6T25_03295), as in step 3 of module M00002.
(8) 3-Phospho-D-glycerate <=> 2-Phospho-D-glycerate. Reaction R01518 (gpmI, K6T25_13735), as in step 4 of module M00002.
(9) 2-Phospho-D-glycerate <=> Phosphoenolpyruvate. Reaction R00658 (K6T25_14025), as in step 5 of module M00002.
(10) Phosphoenolpyruvate => Pyruvate. Reaction R00200 (pyk), as in step 6 of module M00002.

Further reactions
  D-Fructose 1,6-bisphosphate => D-Fructose 6-phosphate. D-Fructose 1,6-bisphosphate + H2O <=> D-Fructose 6-phosphate + Orthophosphate (R00762, EC 3.1.3.11). Catalysed by fructose-1,6-bisphosphatase I: K6T25_11915.
  beta-D-Glucose => beta-D-Glucose 6-phosphate. ATP + beta-D-Glucose <=> ADP + beta-D-Glucose 6-phosphate (R01600, EC 2.7.1.2). Catalysed by glucokinase: K6T25_04320.
  alpha-D-Glucose 6-phosphate <=> beta-D-Glucose 6-phosphate (R02739, EC 5.3.1.9). Catalysed by glucose-6-phosphate isomerase: K6T25_08455.
  alpha-D-Glucose 6-phosphate <=> beta-D-Fructose 6-phosphate (R02740, EC 5.3.1.9). Catalysed by glucose-6-phosphate isomerase: K6T25_08455.
  Pyruvate <=> Phosphoenolpyruvate. ATP + Pyruvate + H2O <=> AMP + Phosphoenolpyruvate + Orthophosphate (R00199, EC 2.7.9.2). Catalysed by pyruvate, water dikinase: ppsA (K6T25_00940).
  Acetyl-CoA => Acetate. ATP + Acetate + CoA <=> ADP + Acetyl-CoA + Orthophosphate (R00229, EC 6.2.1.13). Catalysed by acetate---CoA ligase (ADP-forming): K6T25_12760.
  Acetate => Acetyl-CoA. ATP + Acetate + CoA <=> AMP + Diphosphate + Acetyl-CoA (R00235, EC 6.2.1.1). Catalysed by acetyl-CoA synthetase: acs (K6T25_05580), K6T25_09985, K6T25_13880.
  Acetaldehyde <=> Acetate. Acetaldehyde + NAD+ + H2O <=> Acetate + NADH + H+ (R00710, EC 1.2.1.3). Catalysed by aldehyde dehydrogenase (NAD+): K6T25_05835.
  Ethanol <=> Acetaldehyde. Ethanol + NAD+ <=> Acetaldehyde + NADH + H+ (R00754, EC 1.1.1.1). Catalysed by alcohol dehydrogenase: K6T25_04890, K6T25_01105.
  D-Glucose 1-phosphate <=> alpha-D-Glucose 6-phosphate (R00959, EC 5.4.2.2). Catalysed by phosphomannomutase / phosphoglucomutase: glmM (K6T25_06860).

Modules complete in this genome
  Glycolysis, core module involving three-carbon compounds (M00002)
  Pyruvate oxidation, pyruvate => acetyl-CoA (M00307)
